Organism: Durio zibethinus
Source: MapMan bin assignment (PLAZA 5.0)

Genes assigned to this bin (14):
Duzib248G0904 Duzib205G2030 Duzib264G0058 Duzib132G0652 Duzib052G0642 Duzib170G0900 Duzib187G0577 Duzib213G0612 Duzib084G0728 Duzib268G0411 Duzib160G0793 Duzib147G1513 Duzib235G1112 Duzib106G1105

MapMan bin: RNA biosynthesis > transcriptional regulation > transcriptional co-activator (BET/GTE)
Identifier: 15.5.52
Parent bin: RNA biosynthesis > transcriptional regulation
